Hexose metabolism in Streptosporangium subroseum

Class: Carbohydrate metabolism. Proteins placed by automatic annotation (unreviewed entries).

Member: aldose 1-epimerase (EC 5.1.3.3). Genes: SAMN05216276_103823 (A0A239M7D4)
  alpha-D-glucose = beta-D-glucose [RHEA:10264]
